IMP biosynthesis via de novo pathway in Haloarcula quadrata

Class: Purine metabolism. Proteins placed by automatic annotation (unreviewed entries).

Sub-pathway: 5-amino-1-(5-phospho-D-ribosyl)imidazole from N(2)-formyl-N(1)-(5-phospho-D-ribosyl)glycinamide
Step 1 of 2: phosphoribosylformylglycinamidine synthase (EC 6.3.5.3). Genes: purL (BDK61_2393, A0A495R708), purS (BDK61_3447, A0A495R9K1)
  N(2)-formyl-N(1)-(5-phospho-beta-D-ribosyl)glycinamide + L-glutamine + ATP + H2O = 2-formamido-N(1)-(5-O-phospho-beta-D-ribosyl)acetamidine + L-glutamate + ADP + phosphate + H(+) [RHEA:17129]
Step 1 of 2: phosphoribosylformylglycinamidine synthase (EC 6.3.5.3); glutaminase (EC 3.5.1.2). Genes: purQ (BDK61_3448, A0A495RB18)
  N(2)-formyl-N(1)-(5-phospho-beta-D-ribosyl)glycinamide + L-glutamine + ATP + H2O = 2-formamido-N(1)-(5-O-phospho-beta-D-ribosyl)acetamidine + L-glutamate + ADP + phosphate + H(+) [RHEA:17129]
  L-glutamine + H2O = L-glutamate + NH4(+) [RHEA:15889]
Step 2 of 2: phosphoribosylformylglycinamidine cyclo-ligase (EC 6.3.3.1). Genes: purM (BDK61_1566, A0A495R4L2)
  2-formamido-N(1)-(5-O-phospho-beta-D-ribosyl)acetamidine + ATP = 5-amino-1-(5-phospho-beta-D-ribosyl)imidazole + ADP + phosphate + H(+) [RHEA:23032]

Sub-pathway: 5-amino-1-(5-phospho-D-ribosyl)imidazole-4-carboxylate from 5-amino-1-(5-phospho-D-ribosyl)imidazole (N5-CAIR route)
Step 1 of 2: 5-(carboxyamino)imidazole ribonucleotide synthase (EC 6.3.4.18). Genes: purK (BDK61_2442, A0A495R7A2)
  5-amino-1-(5-phospho-beta-D-ribosyl)imidazole + hydrogencarbonate + ATP = 5-carboxyamino-1-(5-phospho-D-ribosyl)imidazole + ADP + phosphate + 2 H(+) [RHEA:19317]
Step 2 of 2: 5-(carboxyamino)imidazole ribonucleotide mutase (EC 5.4.99.18). Genes: purE (BDK61_2456, A0A495R7S9)
  5-carboxyamino-1-(5-phospho-D-ribosyl)imidazole + H(+) = 5-amino-1-(5-phospho-D-ribosyl)imidazole-4-carboxylate [RHEA:13193]

Sub-pathway: IMP from 5-formamido-1-(5-phospho-D-ribosyl)imidazole-4-carboxamide
Step 1 of 1: IMP cyclohydrolase (EC 3.5.4.10). Genes: purO (BDK61_0471, A0A495R1X4)
  IMP + H2O = 5-formamido-1-(5-phospho-D-ribosyl)imidazole-4-carboxamide [RHEA:18445]

Sub-pathway: N(1)-(5-phospho-D-ribosyl)glycinamide from 5-phospho-alpha-D-ribose 1-diphosphate
Step 1 of 2: amidophosphoribosyltransferase (EC 2.4.2.14). Genes: purF (BDK61_1838, A0A495R5L7)
  5-phospho-beta-D-ribosylamine + L-glutamate + diphosphate = 5-phospho-alpha-D-ribose 1-diphosphate + L-glutamine + H2O [RHEA:14905]
Step 2 of 2: phosphoribosylamine--glycine ligase (EC 6.3.4.13). Genes: purD (BDK61_2126, A0A495R6V4)
  5-phospho-beta-D-ribosylamine + glycine + ATP = N(1)-(5-phospho-beta-D-ribosyl)glycinamide + ADP + phosphate + H(+) [RHEA:17453]

Not placed at a step:
Other members. Genes: BDK61_1363 (A0A495R4U0), BDK61_3442 (A0A495R9T8)
